Glyoxylate and dicarboxylate metabolism in Cedecea lapagei

Class: Carbohydrate metabolism. Proteins placed by automatic annotation (unreviewed entries).

Member: (4S)-4-hydroxy-2-oxoglutarate aldolase (EC 4.1.3.42); 2-dehydro-3-deoxy-phosphogluconate aldolase (EC 4.1.2.14). Genes: eda (NCTC11466_01777, A0A447V0W3)
  (4S)-4-hydroxy-2-oxoglutarate = glyoxylate + pyruvate [RHEA:35639]
  2-dehydro-3-deoxy-6-phospho-D-gluconate = D-glyceraldehyde 3-phosphate + pyruvate [RHEA:17089]
